Organism: Rattus norvegicus (translated from human by orthology)
Modification: phosphorylation
Evidence: text mining, prediction, high-throughput screens or automatic expansion of pathway diagrams; not curated as such by hand; the effect may be indirect

Proteins and sites reported downstream:
1. Cdk1: Tyr15 [REACH, RLIMS-P, Sparser; PMID 23741412]
2. Cdk5: Tyr15 [REACH; PMID 17341134]
3. Ctnnb1: Tyr654 [REACH; PMID 21903109]
4. Foxo3: Thr32 [Sparser; PMID 15207915]
5. Gria1: Ser849 [REACH, Sparser; PMID 17337442, 24966334]
6. Grin2a: Tyr1325 [Sparser; PMID 27765467]
7. Grin2b: Tyr1472 [REACH, RLIMS-P, Sparser; PMID 15788764, 17045972, 24611998, 26252487, 29042318]
8. Gsk3b: Ser9 [REACH, RLIMS-P, Sparser; PMID 25296946, 26004524]
9. Mecp2: Ser86 [REACH, Sparser; PMID 23770587]; Ser274 [REACH, Sparser; PMID 23770587]; Ser421 [Sparser; PMID 34183865]; Ser424 [Sparser; PMID 34183865]
10. Nr3c1: Ser155 [REACH, Sparser; PMID 23878391, 29099059, 31404529]; Ser246 [REACH; PMID 29099059]; Ser287 [REACH, Sparser; PMID 29099059, 31404529]
11. Ntrk2: Tyr515 [REACH, Sparser; PMID 21849472, 26899129, 28679669, 33606976]; Tyr816 [REACH; PMID 26740873]
12. Pa2g4: Ser360 [REACH, Sparser; PMID 21145366]
13. Rps6: Ser235 [REACH; PMID 29143288]; Ser236 [REACH; PMID 29143288]
14. Rps6kb1: Thr389 [REACH, Sparser; PMID 20029971]; Thr412 [REACH, Sparser; PMID 20029971]; Thr421 [REACH; PMID 20029971]; Ser424 [REACH; PMID 20029971]; Thr444 [REACH; PMID 20029971]; Ser447 [REACH; PMID 20029971]
15. Sik1: Thr182 [REACH, Sparser; PMID 23349925]
16. Src: Tyr419 [Sparser; PMID 26252487]
17. Stat3: Tyr705 [REACH, Sparser; PMID 21738764, 27141442]; Ser727 [REACH; PMID 24260264]
18. Stmn1: Ser16 [BEL-Large-Corpus; PMID 9427524]
19. Syn1: Ser67 [REACH; PMID 28392759]; Ser549 [REACH; PMID 28392759]; Ser551 [REACH; PMID 28392759]

Upstream protein: Bdnf
Protein name: Neurotrophic factor BDNF precursor form